# Folate biosynthesis - Mycolicibacterium rufum
KEGG pathway mrf00790
Organism: Mycolicibacterium rufum (Prokaryotes > Bacteria > Actinomycetota > Mycolicibacterium)
Genes are placed on KEGG's reference pathway by orthology. The organism may not use every step.
Class: Metabolism > Metabolism of cofactors and vitamins

[Tetrahydrofolate biosynthesis, GTP => THF (module M00126, complete in this genome)]
1. GTP => Formamidopyrimidine nucleoside triphosphate. GTP + H2O <=> Formamidopyrimidine nucleoside triphosphate (R00428, EC 3.5.4.16). Catalysed by GTP cyclohydrolase IA: folE (MJO55_24550).
2. Formamidopyrimidine nucleoside triphosphate => 2,5-Diaminopyrimidine nucleoside triphosphate. Formamidopyrimidine nucleoside triphosphate + H2O <=> 2,5-Diaminopyrimidine nucleoside triphosphate + Formate (R05046, EC 3.5.4.16). Catalysed by GTP cyclohydrolase IA: folE.
3. 2,5-Diaminopyrimidine nucleoside triphosphate <=> 2,5-Diamino-6-(5'-triphosphoryl-3',4'-trihydroxy-2'-oxopentyl)-amino-4-oxopyrimidine (R05048, EC 3.5.4.16). Catalysed by GTP cyclohydrolase IA: folE.
4. 2,5-Diamino-6-(5'-triphosphoryl-3',4'-trihydroxy-2'-oxopentyl)-amino-4-oxopyrimidine => 7,8-Dihydroneopterin 3'-triphosphate. 7,8-Dihydroneopterin 3'-triphosphate + H2O <=> 2,5-Diamino-6-(5'-triphosphoryl-3',4'-trihydroxy-2'-oxopentyl)-amino-4-oxopyrimidine (R04639, EC 3.5.4.16). Catalysed by GTP cyclohydrolase IA: folE.
5. 7,8-Dihydroneopterin 3'-triphosphate => Dihydroneopterin phosphate. Reaction R04638. No gene is listed for this step.
6. Dihydroneopterin phosphate => 7,8-Dihydroneopterin. Reaction R04621. No gene is listed for this step.
  Alternative to steps 5-6: 7,8-Dihydroneopterin 3'-triphosphate => 7,8-Dihydroneopterin. 7,8-Dihydroneopterin 3'-triphosphate + 3 H2O <=> 7,8-Dihydroneopterin + 3 Orthophosphate (R04620, EC 3.1.3.1). Catalysed by alkaline phosphatase D: MJO55_04105.
7. 7,8-Dihydroneopterin => 6-(Hydroxymethyl)-7,8-dihydropterin. 7,8-Dihydroneopterin <=> Glycolaldehyde + 6-(Hydroxymethyl)-7,8-dihydropterin (R03504, EC 4.1.2.25). Catalysed by 7,8-dihydroneopterin aldolase/epimerase/oxygenase: folB (MJO55_24540).
8. 6-(Hydroxymethyl)-7,8-dihydropterin => 6-Hydroxymethyl-7,8-dihydropterin diphosphate. ATP + 6-(Hydroxymethyl)-7,8-dihydropterin <=> AMP + 6-Hydroxymethyl-7,8-dihydropterin diphosphate (R03503, EC 2.7.6.3). Catalysed by 2-amino-4-hydroxy-6-hydroxymethyldihydropteridine diphosphokinase: folK (MJO55_24535).
9. From the product of step 7: 6-(Hydroxymethyl)-7,8-dihydropterin => Dihydropteroate. 6-(Hydroxymethyl)-7,8-dihydropterin + 4-Aminobenzoate <=> Dihydropteroate + H2O (R03066, EC 2.5.1.15). Catalysed by dihydropteroate synthase: folP (MJO55_24545), folP (MJO55_20310).
10. From the product of step 8: 6-Hydroxymethyl-7,8-dihydropterin diphosphate => Dihydropteroate. 6-Hydroxymethyl-7,8-dihydropterin diphosphate + 4-Aminobenzoate <=> Diphosphate + Dihydropteroate (R03067, EC 2.5.1.15). Catalysed by dihydropteroate synthase: folP.
11. Dihydropteroate => Dihydrofolate. ATP + Dihydropteroate + L-Glutamate <=> ADP + Orthophosphate + Dihydrofolate (R02237, EC 6.3.2.12, 6.3.2.17). Catalysed by dihydrofolate synthase / folylpolyglutamate synthase: MJO55_17985.
12. Dihydrofolate <=> Tetrahydrofolate. Tetrahydrofolate + NAD+ <=> Dihydrofolate + NADH + H+ (R00936, EC 1.5.1.3). Catalysed by dihydrofolate reductase: MJO55_10670. Alternatively: Tetrahydrofolate + NADP+ <=> Dihydrofolate + NADPH + H+ (R00939, EC 1.5.1.3). Catalysed by dihydrofolate reductase: MJO55_10670.

[Molybdenum cofactor biosynthesis, GTP => molybdenum cofactor (module M00880, partly present)]
1. GTP => (8S)-3',8-Cyclo-7,8-dihydroguanosine 5'-triphosphate. GTP + S-Adenosyl-L-methionine + Reduced acceptor <=> (8S)-3',8-Cyclo-7,8-dihydroguanosine 5'-triphosphate + 5'-Deoxyadenosine + L-Methionine + Acceptor (R09394, EC 4.1.99.22). Catalysed by GTP 3',8-cyclase: moaA (MJO55_22935).
2. (8S)-3',8-Cyclo-7,8-dihydroguanosine 5'-triphosphate => Precursor Z. (8S)-3',8-Cyclo-7,8-dihydroguanosine 5'-triphosphate + H2O <=> Precursor Z + Diphosphate (R11372, EC 4.6.1.17). Catalysed by cyclic pyranopterin monophosphate synthase: moaC (MJO55_22960).
3. Precursor Z => Molybdopterin. Precursor Z + 2 Thiocarboxy-[sulfur-carrier protein] <=> Molybdopterin + 2 Sulfur-carrier protein (R09395, EC 2.8.1.12). Catalysed by molybdopterin synthase catalytic subunit: MJO55_22950.
4. Molybdopterin => Adenylated molybdopterin. Reaction R09726. No gene is listed for this step.
5. Adenylated molybdopterin => Molybdoenzyme molybdenum cofactor. Adenylated molybdopterin + Molybdate <=> Molybdoenzyme molybdenum cofactor + AMP + H2O (R09735, EC 2.10.1.1). Catalysed by molybdopterin molybdotransferase: MJO55_02930, MJO55_22030.

[Further reactions]
  GTP => 2,5-Diamino-6-(5-phospho-D-ribosylamino)pyrimidin-4(3H)-one. GTP + 4 H2O <=> Formate + 2,5-Diamino-6-(5-phospho-D-ribosylamino)pyrimidin-4(3H)-one + 2 Orthophosphate (R00425, EC 3.5.4.25). Catalysed by 3,4-dihydroxy 2-butanone 4-phosphate synthase / GTP cyclohydrolase II: MJO55_12180.
  7,8-Dihydroneopterin => 7,8-Dihydroxanthopterin. 7,8-Dihydroneopterin + Oxygen <=> 7,8-Dihydroxanthopterin + Formate + Glycolaldehyde (R11037, EC 1.13.11.81). Catalysed by 7,8-dihydroneopterin aldolase/epimerase/oxygenase: folB.
  7,8-Dihydroneopterin <=> 7,8-Dihydromonapterin (R11073, EC 5.1.99.8). Catalysed by 7,8-dihydroneopterin aldolase/epimerase/oxygenase: folB.
  Dihydrofolate <=> Folate. Dihydrofolate + NAD+ <=> Folate + NADH + H+ (R02235, EC 1.5.1.3). Catalysed by dihydrofolate reductase: MJO55_10670.
  Folate => Tetrahydrofolate. Tetrahydrofolate + 2 NAD+ <=> Folate + 2 NADH + 2 H+ (R00937, EC 1.5.1.3). Catalysed by dihydrofolate reductase: MJO55_10670.
  Tetrahydrofolate <=> THF-L-glutamate. ATP + Tetrahydrofolate + L-Glutamate <=> ADP + Orthophosphate + THF-L-glutamate (R00942, EC 6.3.2.17). Catalysed by dihydrofolate synthase / folylpolyglutamate synthase: MJO55_17985.
  Folate => Tetrahydrofolate. Tetrahydrofolate + 2 NADP+ <=> Folate + 2 NADPH + 2 H+ (R00940, EC 1.5.1.3). Catalysed by dihydrofolate reductase: MJO55_10670.
  Dihydrofolate <=> Folate. Dihydrofolate + NADP+ <=> Folate + NADPH + H+ (R02236, EC 1.5.1.3). Catalysed by dihydrofolate reductase: MJO55_10670.
  4a-Hydroxytetrahydrobiopterin => Dihydrobiopterin. 4a-Hydroxytetrahydrobiopterin <=> Dihydrobiopterin + H2O (R04734, EC 4.2.1.96). Catalysed by 4a-hydroxytetrahydrobiopterin dehydratase: MJO55_20540.
  7,8-Dihydrobiopterin => Tetrahydrobiopterin. Tetrahydrobiopterin + NADP+ <=> 7,8-Dihydrobiopterin + NADPH + H+ (R11765, EC 1.5.1.3). Catalysed by dihydrofolate reductase: MJO55_10670.
  Molybdoenzyme molybdenum cofactor => Guanylyl molybdenum cofactor. Molybdoenzyme molybdenum cofactor + GTP <=> Guanylyl molybdenum cofactor + Diphosphate (R11581, EC 2.7.7.77). Catalysed by molybdenum cofactor guanylyltransferase: MJO55_18030.
  Chorismate => 4-Amino-4-deoxychorismate. Chorismate + L-Glutamine <=> 4-Amino-4-deoxychorismate + L-Glutamate (R01716, EC 2.6.1.85). Catalysed by para-aminobenzoate synthetase component II: MJO55_00090; para-aminobenzoate synthetase component I: MJO55_21935.
  4-Amino-4-deoxychorismate => 4-Aminobenzoate. 4-Amino-4-deoxychorismate <=> 4-Aminobenzoate + Pyruvate (R05553, EC 4.1.3.38). Catalysed by 4-amino-4-deoxychorismate lyase: MJO55_23250.
  THF-polyglutamate <=> THF-polyglutamate. ATP + THF-polyglutamate(n) + L-Glutamate <=> ADP + Orthophosphate + THF-polyglutamate(n+1) (R04241, EC 6.3.2.17). Catalysed by dihydrofolate synthase / folylpolyglutamate synthase: MJO55_17985.

[Modules complete in this genome]
  Tetrahydrofolate biosynthesis, GTP => THF (M00126)
